aerobic respiration III (alternative oxidase pathway)

Organism: Amaranthus hypochondriacus
Source: AhypochondriacusCyc enzyme list, placed on PMN pathways by enzyme name (computationally predicted pathway/genome database)

Identifier: PWY-4302
Synonyms: aerobic respiration -- electron donor III; alternative oxidase pathway
Pathway class: Aerobic Respiration; Electron Transfer Chains
Evidence in the reference record: computational

Summary (from the reference record of this pathway):
The alternative terminal oxidase pathway is found in the mitochondrial respiratory chain of plants (also known as the electron transport chain, or ETC), as well as some fungi and protists [PMID 9349280, 9426242, 12228600, 10981696, 11405094], but is absent from animal mitochondria. Unlike the cytochrome respiratory pathway (see aerobic respiration I (cytochrome c)), the alternative pathway is not coupled to synthesis of ATP and is not inhibited by cyanide. It is however inhibited by substituted hydroxamic acids such as salicylhydroxamic acid (SHAM) and n-propyl-gallate. Alternative oxidase (AOX) activity was first described as oxygen consumption in the presence of cyanide from the study of lily pollen and was later found in high levels in the thermogenic inflorescences of the unusual group of plants belonging to the family Araceae. In this family AOX allows rapid, uncoupled respiration, leading to a characteristic heating of the inflorescence. This process, also known as thermogenesis, uses the heat produced during flowering to volatize a compound that attracts pollinating insects. In other, more typical plant species, AOX activity has been proposed to be involved in response to oxidative stress. There, AOX would be used to minimize the formation of reactive oxygen species by preventing the overreduction of the ETC. The pathway has drawn special interest as a target for anti-parasite therapeutics since it was shown to play a key role in the respiration of the trypanosome, better known as the causative agent of African sleeping sickness [PMID 7581322]. The alternative pathway branches from the cytochrome pathway in the inner mitochondrial membrane at the ubiquinone pool and passes electrons to a single terminal oxidase, the alternative oxidase. This protein reduces molecular oxygen to water in a single four-electron transfer step. The electron transport through the alternative oxidase from ubiquinone to water does not contribute to the transmembrane potential and wastes two of the three coupling sites that are part of the cytochrome pathway. Some energy production is nevertheless achieved through the phosphorylating potential of NADH dehydrogenase (complex I) [PMID 15012279]. Note: The existence of this pathway in poplar has been computationally predicted. A preliminary review by a curator, based on various criteria, indicates that the pathway might be relevant in poplar. Nevertheless, the existence of this pathway in poplar has not been experimentally verified. For more information on the pathway please refer to the corresponding PlantCyc pathway linked to this page.

Steps:
1. 5 H+ [in] + NADH [in] + a ubiquinone <=> 4 H+ [out] + NAD+ [in] + a ubiquinol (EC 7.1.1.2; NADH-DEHYDROG-A-RXN; location: inner membrane (sensu Gram-negative Bacteria))
   enzyme: NADH:ubiquinone oxidoreductase (H+-transporting), encoded by AH013244, AH012630, AH001815, AH012830, AH000568, AH000977, AH000526, AH012998, AH012534, AH012532, AH019317, AH018963, AH023772, AH019159, AH018970, AH021688, AH022036, AH022462, AH020712, AH020672, AH016103, AH015503, AH015534, AH015658, AH015418, AH015496, AH015527, AH015551, AH015862, AH015416, AH015458, AH015861, AH015447, AH015666, AH015872, AH015873, AH015460, AH015536, AH015542, AH015546, AH015667, AH015863, AH015471, AH015509, AH015510, AH015540, AH015871, AH015999, AH017226, AH017245, AH005765, AH006267, AH006259, AH004933, AH017775, AH011452, AH010712, AH009753, AH007270, AH010224, AH008277, AH008383, AH007289, AH006813, AH003324, AH003816, AH004214, AH003004, AH003398, AH020357, AH020232, AH002976, AH004515, AH004452, AH003325
   enzyme: NADH:ubiquinone oxidoreductase, encoded by AH013824, AH000446, AH021592, AH015110, AH015587, AH010378
2. 2 ubiquinol + dioxygen [in] => 2 ubiquinone + 2 H2O [in] (EC 1.10.3.11; RXN-6883)
   enzyme: ubiquinol:oxygen oxidoreductase, encoded by AH002191, AH002190, AH021474, AH011592
3. a ubiquinone + succinate [in] => a ubiquinol + fumarate [in] (EC 1.3.5.1; SUCCINATE-DEHYDROGENASE-UBIQUINONE-RXN; location: inner membrane (sensu Gram-negative Bacteria))
   no enzyme is linked to this step in the database

Genes (85): AH013244, AH012630, AH013824, AH001815, AH012830, AH000568, AH000446, AH000977, AH000526, AH012998, AH012534, AH012532, AH019317, AH018963, AH023772, AH019159, AH018970, AH021688, AH022036, AH022462, AH020712, AH020672, AH021592, AH016103, AH015503, AH015534, AH015658, AH015418, AH015496, AH015527, AH015551, AH015110, AH015862, AH015416, AH015458, AH015861, AH015447, AH015666, AH015872, AH015873, AH015460, AH015536, AH015542, AH015546, AH015587, AH015667, AH015863, AH015471, AH015509, AH015510, AH015540, AH015871, AH015999, AH017226, AH017245, AH005765, AH006267, AH006259, AH004933, AH017775, AH011452, AH010712, AH009753, AH007270, AH010378, AH010224, AH008277, AH008383, AH007289, AH006813, AH003324, AH003816, AH004214, AH003004, AH003398, AH020357, AH020232, AH002976, AH004515, AH004452, AH003325, AH002191, AH002190, AH021474, AH011592
